A KEGG organism pathway
Organism: Luteimonas chenhongjianii (Prokaryotes > Bacteria > other Gammaproteobacteria > Luteimonas)
The steps and any description are KEGG's general ones. This genome's genes are matched to them by orthology.
Only part of this genome's gene assignments is listed here.

## Genes
- CNR27_02505: DNA polymerase III subunit beta [K02338; EC 2.7.7.7]
- CNR27_07895: DNA polymerase III subunit gamma/tau [K02343; EC 2.7.7.7]
- mutS (CNR27_07460): DNA mismatch repair protein MutS [K03555]
- mutL (CNR27_06830): DNA mismatch repair protein MutL [K03572]
- recJ (CNR27_09300): single-stranded-DNA-specific exonuclease [K07462; EC 3.1.-.-]

The pathway described above: Mismatch repair - Luteimonas chenhongjianii
KEGG pathway lum03430
Class: Genetic Information Processing > Replication and repair

DNA mismatch repair (MMR) is a highly conserved biological pathway that plays a key role in maintaining genomic stability. MMR corrects DNA mismatches generated during DNA replication, thereby preventing mutations from becoming permanent in dividing cells. MMR also suppresses homologous recombination and was recently shown to play a role in DNA damage signaling. Defects in MMR are associated with genome-wide instability, predisposition to certain types of cancer including HNPCC, resistance to certain chemotherapeutic agents, and abnormalities in meiosis and sterility in mammalian systems. The Escherichia coli MMR pathway has been extensively studied and is well characterized. In E. coli, the mismatch-activated MutS-MutL-ATP complex licenses MutH to incise the nearest unmethylated GATC sequence. UvrD and an exonuclease generate a gap. This gap is filled by pol III and DNA ligase. The GATC sites are then methylated by Dam. Several human MMR proteins have been identified based on their homology to E. coli MMR proteins. These include human homologs of MutS and MutL. Although E. coli MutS and MutL proteins are homodimers, human MutS and MutL homologs are heterodimers. The role of hemimethylated dGATC sites as a signal for strand discrimination is not conserved from E. coli to human. Human MMR is presumed to be nick-directed in vivo, and is thought to discriminate daughter and template strands using a strand-specific nick.
